UMP biosynthesis via de novo pathway in Vannielia litorea

Class: Pyrimidine metabolism. Proteins placed by automatic annotation (unreviewed entries).

Sub-pathway: (S)-dihydroorotate from bicarbonate
Step 1 of 3: carbamoyl-phosphate synthase (glutamine-hydrolyzing) (EC 6.3.5.5); glutaminase (EC 3.5.1.2). Genes: carA (SAMN05444002_0851, A0A1N6EJD4)
  hydrogencarbonate + L-glutamine + 2 ATP + H2O = carbamoyl phosphate + L-glutamate + 2 ADP + phosphate + 2 H(+) [RHEA:18633]
  L-glutamine + H2O = L-glutamate + NH4(+) [RHEA:15889]
Step 1 of 3: carbamoyl-phosphate synthase (glutamine-hydrolyzing) (EC 6.3.5.5); carbamoyl-phosphate synthase (ammonia) (EC 6.3.4.16). Genes: carB (SAMN05444002_2653, A0A1N6GP19)
  hydrogencarbonate + L-glutamine + 2 ATP + H2O = carbamoyl phosphate + L-glutamate + 2 ADP + phosphate + 2 H(+) [RHEA:18633]
  hydrogencarbonate + NH4(+) + 2 ATP = carbamoyl phosphate + 2 ADP + phosphate + 2 H(+) [RHEA:18029]
Step 2 of 3: aspartate carbamoyltransferase (EC 2.1.3.2). Genes: pyrB (SAMN05444002_3272, A0A1N6HCY7)
  carbamoyl phosphate + L-aspartate = N-carbamoyl-L-aspartate + phosphate + H(+) [RHEA:20013]
Step 3 of 3: dihydroorotase (EC 3.5.2.3). Genes: pyrC (SAMN05444002_1689, A0A1N6FI82)
  (S)-dihydroorotate + H2O = N-carbamoyl-L-aspartate + H(+) [RHEA:24296]

Sub-pathway: orotate from (S)-dihydroorotate (quinone route)
Step 1 of 1: dihydroorotate dehydrogenase (quinone) (EC 1.3.5.2). Genes: SAMN05444002_4013 (A0A1N6IKS5)
  (S)-dihydroorotate + a quinone = orotate + a quinol [RHEA:30187]

Sub-pathway: UMP from orotate
Step 1 of 2: orotate phosphoribosyltransferase (EC 2.4.2.10). Genes: pyrE (SAMN05444002_1690, A0A1N6FI42)
  orotidine 5'-phosphate + diphosphate = orotate + 5-phospho-alpha-D-ribose 1-diphosphate [RHEA:10380]
Step 2 of 2: orotidine-5'-phosphate decarboxylase (EC 4.1.1.23). Genes: pyrF (SAMN05444002_3105, A0A1N6H5Q6)
  orotidine 5'-phosphate + H(+) = UMP + CO2 [RHEA:11596]
